Glutathione metabolism in Pseudomonas guineae

Class: Sulfur metabolism. Proteins placed by automatic annotation (unreviewed entries).

Member: gamma-glutamyltransferase (EC 2.3.2.2); glutathione gamma-glutamate hydrolase (EC 3.4.19.13). Genes: SAMN05216206_1200 (A0A1I3EYE4)
  an N-terminal (5-L-glutamyl)-[peptide] + an alpha-amino acid = 5-L-glutamyl amino acid + an N-terminal L-alpha-aminoacyl-[peptide] [RHEA:23904]
  an S-substituted glutathione + H2O = an S-substituted L-cysteinylglycine + L-glutamate [RHEA:59468]
  glutathione + H2O = L-cysteinylglycine + L-glutamate [RHEA:28807]
